A KEGG organism pathway
Organism: Capnocytophaga cynodegmi (Prokaryotes > Bacteria > Bacteroidota > Capnocytophaga)
The steps and any description are KEGG's general ones. This genome's genes are matched to them by orthology.

Reactions
  UDP-N-acetyl-alpha-D-glucosamine => UDP-N-acetyl-3-(1-carboxyvinyl)-D-glucosamine. Phosphoenolpyruvate + UDP-N-acetyl-alpha-D-glucosamine <=> UDP-N-acetyl-3-(1-carboxyvinyl)-D-glucosamine + Orthophosphate (R00660, EC 2.5.1.7). Catalysed by UDP-N-acetylglucosamine 1-carboxyvinyltransferase: murA (CGC48_10580).
  UDP-N-acetyl-3-(1-carboxyvinyl)-D-glucosamine => UDP-N-acetylmuramate. UDP-N-acetylmuramate + NAD+ <=> UDP-N-acetyl-3-(1-carboxyvinyl)-D-glucosamine + NADH + H+ (R03191, EC 1.3.1.98). Catalysed by UDP-N-acetylmuramate dehydrogenase: CGC48_00305.
  UDP-N-acetylmuramate => UDP-N-acetylmuramoyl-L-alanine. ATP + UDP-N-acetylmuramate + L-Alanine <=> ADP + Orthophosphate + UDP-N-acetylmuramoyl-L-alanine (R03193, EC 6.3.2.8). Catalysed by UDP-N-acetylmuramate--alanine ligase: CGC48_04310.
  UDP-N-acetylmuramoyl-L-alanine => UDP-N-acetylmuramoyl-L-alanyl-D-glutamate. ATP + UDP-N-acetylmuramoyl-L-alanine + D-Glutamate <=> ADP + Orthophosphate + UDP-N-acetylmuramoyl-L-alanyl-D-glutamate (R02783, EC 6.3.2.9). Catalysed by UDP-N-acetylmuramoylalanine--D-glutamate ligase: murD (CGC48_04295).
  UDP-N-acetylmuramoyl-L-alanyl-gamma-D-glutamyl-L-lysine + D-Alanyl-D-alanine => UDPMurNAc(oyl-L-Ala-D-gamma-Glu-L-Lys-D-Ala-D-Ala). ATP + UDP-N-acetylmuramoyl-L-alanyl-gamma-D-glutamyl-L-lysine + D-Alanyl-D-alanine <=> ADP + Orthophosphate + UDPMurNAc(oyl-L-Ala-D-gamma-Glu-L-Lys-D-Ala-D-Ala) (R04573, EC 6.3.2.10). Catalysed by UDP-N-acetylmuramoyl-tripeptide--D-alanyl-D-alanine ligase: CGC48_06680.
  UDPMurNAc(oyl-L-Ala-D-gamma-Glu-L-Lys-D-Ala-D-Ala) + di-trans,poly-cis-Undecaprenyl phosphate => MurAc(oyl-L-Ala-D-gamma-Glu-L-Lys-D-Ala-D-Ala)-diphospho-undecaprenol. UDPMurNAc(oyl-L-Ala-D-gamma-Glu-L-Lys-D-Ala-D-Ala) + di-trans,poly-cis-Undecaprenyl phosphate <=> UMP + MurAc(oyl-L-Ala-D-gamma-Glu-L-Lys-D-Ala-D-Ala)-diphospho-undecaprenol (R05629, EC 2.7.8.13). Catalysed by phospho-N-acetylmuramoyl-pentapeptide-transferase: CGC48_04280.
  MurAc(oyl-L-Ala-D-gamma-Glu-L-Lys-D-Ala-D-Ala)-diphospho-undecaprenol => Undecaprenyl-diphospho-N-acetylmuramoyl-(N-acetylglucosamine)-L-alanyl-gamma-D-glutamyl-L-lysyl-D-alanyl-D-alanine. MurAc(oyl-L-Ala-D-gamma-Glu-L-Lys-D-Ala-D-Ala)-diphospho-undecaprenol + UDP-N-acetyl-alpha-D-glucosamine <=> Undecaprenyl-diphospho-N-acetylmuramoyl-(N-acetylglucosamine)-L-alanyl-gamma-D-glutamyl-L-lysyl-D-alanyl-D-alanine + UDP (R05662, EC 2.4.1.227). Catalysed by UDP-N-acetylglucosamine--N-acetylmuramyl-(pentapeptide) pyrophosphoryl-undecaprenol N-acetylglucosamine transferase: murG (CGC48_04305).
  UDP-N-acetylmuramoyl-L-alanyl-D-glutamate => UDP-N-acetylmuramoyl-L-alanyl-gamma-D-glutamyl-meso-2,6-diaminopimelate. ATP + UDP-N-acetylmuramoyl-L-alanyl-D-glutamate + meso-2,6-Diaminoheptanedioate <=> ADP + Orthophosphate + UDP-N-acetylmuramoyl-L-alanyl-gamma-D-glutamyl-meso-2,6-diaminopimelate (R02788, EC 6.3.2.13). Catalysed by UDP-N-acetylmuramoyl-L-alanyl-D-glutamate--2,6-diaminopimelate ligase: CGC48_04255.
  UDP-N-acetylmuramoyl-L-alanyl-gamma-D-glutamyl-meso-2,6-diaminopimelate + D-Alanyl-D-alanine => UDP-N-acetylmuramoyl-L-alanyl-D-glutamyl-6-carboxy-L-lysyl-D-alanyl-D-alanine. ATP + UDP-N-acetylmuramoyl-L-alanyl-gamma-D-glutamyl-meso-2,6-diaminopimelate + D-Alanyl-D-alanine <=> ADP + Orthophosphate + UDP-N-acetylmuramoyl-L-alanyl-D-glutamyl-6-carboxy-L-lysyl-D-alanyl-D-alanine (R04617, EC 6.3.2.10). Catalysed by UDP-N-acetylmuramoyl-tripeptide--D-alanyl-D-alanine ligase: CGC48_06680.
  UDP-N-acetylmuramoyl-L-alanyl-D-glutamyl-6-carboxy-L-lysyl-D-alanyl-D-alanine + di-trans,poly-cis-Undecaprenyl phosphate => Undecaprenyl-diphospho-N-acetylmuramoyl-L-alanyl-D-glutamyl-meso-2,6-diaminopimeloyl-D-alanyl-D-alanine. UDP-N-acetylmuramoyl-L-alanyl-D-glutamyl-6-carboxy-L-lysyl-D-alanyl-D-alanine + di-trans,poly-cis-Undecaprenyl phosphate <=> UMP + Undecaprenyl-diphospho-N-acetylmuramoyl-L-alanyl-D-glutamyl-meso-2,6-diaminopimeloyl-D-alanyl-D-alanine (R05630, EC 2.7.8.13). Catalysed by phospho-N-acetylmuramoyl-pentapeptide-transferase: CGC48_04280.
  Undecaprenyl-diphospho-N-acetylmuramoyl-L-alanyl-D-glutamyl-meso-2,6-diaminopimeloyl-D-alanyl-D-alanine => Undecaprenyl-diphospho-N-acetylmuramoyl-(N-acetylglucosamine)-L-alanyl-D-glutamyl-meso-2,6-diaminopimeloyl-D-alanyl-D-alanine. Undecaprenyl-diphospho-N-acetylmuramoyl-L-alanyl-D-glutamyl-meso-2,6-diaminopimeloyl-D-alanyl-D-alanine + UDP-N-acetyl-alpha-D-glucosamine <=> Undecaprenyl-diphospho-N-acetylmuramoyl-(N-acetylglucosamine)-L-alanyl-D-glutamyl-meso-2,6-diaminopimeloyl-D-alanyl-D-alanine + UDP (R05032, EC 2.4.1.227). Catalysed by UDP-N-acetylglucosamine--N-acetylmuramyl-(pentapeptide) pyrophosphoryl-undecaprenol N-acetylglucosamine transferase: murG.
  UDP-N-acetyl-3-(1-carboxyvinyl)-D-glucosamine => UDP-N-acetylmuramate. UDP-N-acetylmuramate + NADP+ <=> UDP-N-acetyl-3-(1-carboxyvinyl)-D-glucosamine + NADPH + H+ (R03192, EC 1.3.1.98). Catalysed by UDP-N-acetylmuramate dehydrogenase: CGC48_00305.
  D-Alanine <=> D-Alanyl-D-alanine. ATP + 2 D-Alanine <=> ADP + Orthophosphate + D-Alanyl-D-alanine (R01150, EC 6.3.2.4). Catalysed by D-alanine-D-alanine ligase: CGC48_11420.
  trans,trans-Farnesyl diphosphate => di-trans,poly-cis-Undecaprenyl diphosphate. trans,trans-Farnesyl diphosphate + 8 Isopentenyl diphosphate <=> di-trans,poly-cis-Undecaprenyl diphosphate + 8 Diphosphate (R06447, EC 2.5.1.31). Catalysed by undecaprenyl diphosphate synthase: CGC48_10290.
  di-trans,poly-cis-Undecaprenyl diphosphate => di-trans,poly-cis-Undecaprenyl phosphate. di-trans,poly-cis-Undecaprenyl diphosphate + H2O <=> di-trans,poly-cis-Undecaprenyl phosphate + Orthophosphate (R05627, EC 3.6.1.27). Catalysed by undecaprenyl-diphosphatase: CGC48_01580; undecaprenyl-diphosphatase: CGC48_00425.

Other genes on the map
  CGC48_10315: penicillin-binding protein [K05366; EC 2.4.99.28, 3.4.16.4]
  pbpC (CGC48_03910): penicillin-binding protein 1C [K05367; EC 2.4.99.28]
  mrdA (CGC48_10505): penicillin-binding protein 2 [K05515; EC 3.4.16.4]
  CGC48_04195: penicillin-binding protein [K03587; EC 3.4.16.4]

Compounds on the reference map, across all species
UDP-N-acetyl-alpha-D-glucosamine; D-Alanine; trans,trans-Farnesyl diphosphate; UDP-N-acetylmuramoyl-L-alanyl-D-glutamate; D-Alanyl-D-alanine; UDP-N-acetylmuramate; UDP-N-acetylmuramoyl-L-alanine; di-trans,poly-cis-Undecaprenyl diphosphate; UDP-N-acetyl-3-(1-carboxyvinyl)-D-glucosamine; UDPMurNAc(oyl-L-Ala-D-gamma-Glu-L-Lys-D-Ala-D-Ala); MurAc(oyl-L-Ala-D-gamma-Glu-L-Lys-D-Ala-D-Ala)-diphospho-undecaprenol; UDP-N-acetylmuramoyl-L-alanyl-gamma-D-glutamyl-meso-2,6-diaminopimelate; UDP-N-acetylmuramoyl-L-alanyl-D-glutamyl-6-carboxy-L-lysyl-D-alanyl-D-alanine; UDP-N-acetylmuramoyl-L-alanyl-gamma-D-glutamyl-L-lysine; Undecaprenyl-diphospho-N-acetylmuramoyl-(N-acetylglucosamine)-L-alanyl-gamma-D-glutamyl-L-lysyl-D-alanyl-D-alanine; Undecaprenyl-diphospho-N-acetylmuramoyl-(N-acetylglucosamine)-L-alanyl-D-isoglutaminyl-L-lysyl-D-alanyl-D-alanine; Undecaprenyl-diphospho-N-acetylmuramoyl-(N-acetylglucosamine)-L-alanyl-D-isoglutaminyl-L-lysyl-(glycyl)5-D-alanyl-D-alanine; Crosslinked peptidoglycan; Undecaprenyl-diphospho-N-acetylmuramoyl-L-alanyl-D-glutamyl-meso-2,6-diaminopimeloyl-D-alanyl-D-alanine; Undecaprenyl-diphospho-N-acetylmuramoyl-(N-acetylglucosamine)-L-alanyl-D-glutamyl-meso-2,6-diaminopimeloyl-D-alanyl-D-alanine; Undecaprenyl-diphospho-N-acetylmuramoyl-(N-acetylglucosamine)-L-alanyl-D-isoglutaminyl-L-lysyl-(glycyl)-D-alanyl-D-alanine; Undecaprenyl-diphospho-N-acetylmuramoyl-(N-acetylglucosamine)-L-alanyl-D-isoglutaminyl-L-lysyl-(glycyl)3-D-alanyl-D-alanine; Undecaprenyl-diphospho-N-acetylmuramoyl-(N-acetylglucosamine)-L-alanyl-gamma-D-glutamyl-L-lysyl-(L-alanyl-L-alanyl)-D-alanyl-D-alanine; Undecaprenyl-diphospho-N-acetylmuramoyl-(N-acetylglucosamine)-L-alanyl-gamma-D-glutamyl-L-lysyl-(L-alanyl)-D-alanyl-D-alanine; di-trans,poly-cis-Undecaprenyl phosphate; di-trans,poly-cis-Undecaprenol; UDP-N-acetyl-alpha-D-muramoyl-L-alanyl-L-glutamate

The pathway described above: Peptidoglycan biosynthesis - Capnocytophaga cynodegmi
KEGG pathway ccyn00550
Class: Metabolism > Glycan biosynthesis and metabolism

Peptidoglycan is a macromolecule made of long aminosugar strands cross-linked by short peptides. It forms the cell wall in bacteria surrounding the cytoplasmic membrane. The glycan strands are typically comprised of repeating N-acetylglucosamine (GlcNAc) and N-acetylmuramic acid (MurNAc) disaccharides. Each MurNAc is linked to a peptide of three to five amino acid residues. Disaccharide subunits are first assembled on the cytoplasmic side of the bacterial membrane on a polyisoprenoid anchor (lipid I and II). Polymerization of disaccharide subunits by transglycosylases and cross-linking of glycan strands by transpeptidases occur on the other side of the membrane. Bacterial cell wall biosynthesis inhibitors form a major class of antibiotics.

Related pathways
  D-Amino acid metabolism; Amino sugar and nucleotide sugar metabolism; Terpenoid backbone biosynthesis
